S-adenosyl-L-methionine biosynthesis in Moesziomyces aphidis

Class: Amino-acid biosynthesis. Proteins placed by automatic annotation (unreviewed entries).

Sub-pathway: S-adenosyl-L-methionine from L-methionine
Step 1 of 1: methionine adenosyltransferase (EC 2.5.1.6). Genes: PaG_00131 (W3VX47)
  L-methionine + ATP + H2O = S-adenosyl-L-methionine + phosphate + diphosphate [RHEA:21080]
